# Vesicle trafficking > post-Golgi trafficking > coat protein recruiting > ARF-GTPase

Organism: Micromonas commoda
Source: MapMan bin assignment (PLAZA 5.0)

Genes assigned to this bin (3):
- MCO01G469
- MCO05G277
- MCO15G253

Identifier: 22.3.2.1
Parent bin: Vesicle trafficking > post-Golgi trafficking > coat protein recruiting
